# Protein export - Azospira oryzae
KEGG pathway dsu03060
Organism: Azospira oryzae (Prokaryotes > Bacteria > Betaproteobacteria > Azospira)
The steps and any description are KEGG's general ones. This genome's genes are matched to them by orthology.
Class: Genetic Information Processing > Folding, sorting and degradation

Genes:
  Dsui_0339: preprotein translocase, SecY subunit [K03076]
  Dsui_0372: preprotein translocase, SecE subunit [K03073]
  Dsui_3325: protein-export membrane protein, SecD/SecF family [K03072]
  Dsui_3326: protein-export membrane protein, SecD/SecF family [K03074]
  Dsui_3324: preprotein translocase, YajC subunit [K03210]
  Dsui_0836: membrane protein insertase, YidC/Oxa1 family, N-terminal domain protein [K03217]
  Dsui_0227: preprotein translocase, SecA subunit [K03070; EC 7.4.2.8]
  Dsui_1275: protein-export chaperone SecB [K03071]
  Dsui_1322: signal recognition particle protein [K03106; EC 3.6.5.4]
  Dsui_1808: Bacterial signal recognition particle RNA [K01983]
  Dsui_1024: signal recognition particle-docking protein FtsY [K03110]
  Dsui_1422: twin arginine-targeting protein translocase, TatA/E family [K03116]
  Dsui_1423: twin arginine-targeting protein translocase TatB [K03117]
  Dsui_1424: twin arginine targeting protein translocase subunit TatC [K03118]
  Dsui_2458: signal peptidase I [K03100; EC 3.4.21.89]
  Dsui_3497: lipoprotein signal peptidase [K03101; EC 3.4.23.36]
